Biosynthesis of 12-, 14- and 16-membered macrolides in Peterkaempfera bronchialis
Subsystem of 2126346.6 (emmamglass/ProbioticsAndWomensHealth), a genome-scale metabolic model of Peterkaempfera bronchialis. It holds 29 reactions and 9 genes.
The model file names no subsystems; reactions are grouped by the subsystem or pathway that their identifiers have in BiGG, VMH, KEGG or MetaCyc, so a group may be only a fragment of its pathway.
Identifiers like sma:SAVERM_942 are KEGG genes, often of other species, which seem to stand in for this genome's matching genes.

reaction | equation | compartment | EC | gene rule | PMID
R06453 | Malonyl-CoA + 6 NADPH + 13 H+ + 6 L-methylmalonyl-CoA -> 8,8a-Deoxyoleandolide + H2O + 6 NADP + 7 CoA + 7 CO2 | cytosol | - | ag:AAF82408 | -
R06483 | 9 NADPH + 21 H+ + 7 Malonyl-CoA + Isobutyryl-CoA + 5 L-methylmalonyl-CoA <-> 6,8a-Seco-6,8a-deoxy-5-oxoavermectin ''1b'' aglycone + 6 H2O + 9 NADP + 13 CoA + 12 CO2 | cytosol | - | sma:SAVERM_942 or sma:SAVERM_943 | -
R06482 | 9 NADPH + 21 H+ + 7 Malonyl-CoA + Isobutyryl-CoA + 5 L-methylmalonyl-CoA <-> 6,8a-Seco-6,8a-deoxy-5-oxoavermectin ''2b'' aglycone + 5 H2O + 9 NADP + 13 CoA + 12 CO2 | cytosol | - | sma:SAVERM_942 or sma:SAVERM_943 | -
R06480 | 2-Methylbutyryl-CoA + 9 NADPH + 21 H+ + 7 Malonyl-CoA + 5 L-methylmalonyl-CoA <-> 6,8a-Seco-6,8a-deoxy-5-oxoavermectin ''2a'' aglycone + 5 H2O + 9 NADP + 13 CoA + 12 CO2 | cytosol | - | sma:SAVERM_942 or sma:SAVERM_943 | -
R06481 | 9 NADPH + 21 H+ + 7 Malonyl-CoA + 2-Methylbutyryl-CoA + 5 L-methylmalonyl-CoA <-> 6,8a-Seco-6,8a-deoxy-5-oxoavermectin ''1a'' aglycone + 6 H2O + 9 NADP + 13 CoA + 12 CO2 | cytosol | - | sma:SAVERM_942 or sma:SAVERM_943 | -
R06458 | 5 NADPH + 11 H+ + Malonyl-CoA + 5 L-methylmalonyl-CoA -> 10-Deoxymethynolide + 2 H2O + 5 NADP + 6 CoA + 6 CO2 | cytosol | - | ag:AAC69330 or ag:AAC69329 | -
Dtdp-3-Dimethylamino-3,4,6-Trideoxy-Alpha-D-Glucopyranose:10-Deoxymethynolide 3-Dimethylamino-4,6-Dideoxy-Alpha-D-Glucosyltransferase | dTDP-D-desosamine + 10-Deoxymethynolide <-> YC-17 + dTDP | cytosol | 2.4.1.277 | ag:AAC68677 | -
Dtdp-3-Dimethylamino-3,4,6-Trideoxy-Alpha-D-Glucopyranose:Narbonolide 3-Dimethylamino-4,6-Dideoxy-Alpha-D-Glucosyltransferase | dTDP-D-desosamine + Narbonolide <-> Narbomycin + dTDP | cytosol | 2.4.1.277 | ag:AAC68677 | -
rxn04359 | dTDP-L-oleandrose + Avermectin A1b aglycone <-> Avermectin A1b monosaccharide + dTDP | cytosol | 2.4.1.- | sma:SAVERM_945 | -
rxn04360 | dTDP-L-oleandrose + Avermectin A1b monosaccharide <-> Avermectin A1b + dTDP | cytosol | 2.4.1.- | sma:SAVERM_945 | -
rxn04357 | Avermectin B1b aglycone + dTDP-L-oleandrose <-> Avermectin B1b monosaccharide + dTDP | cytosol | 2.4.1.- | sma:SAVERM_945 | -
rxn04351 | Avermectin A1a aglycone + dTDP-L-oleandrose <-> Avermectin A1a monosaccharide + dTDP | cytosol | 2.4.1.- | sma:SAVERM_945 | -
rxn04347 | Avermectin A2a aglycone + dTDP-L-oleandrose <-> Avermectin A2a monosaccharide + dTDP | cytosol | 2.4.1.- | sma:SAVERM_945 | -
rxn04350 | Avermectin B1a monosaccharide + dTDP-L-oleandrose <-> Avermectin B1a + dTDP | cytosol | 2.4.1.- | sma:SAVERM_945 | -
rxn04346 | Avermectin B2a monosaccharide + dTDP-L-oleandrose <-> Avermectin B2a + dTDP | cytosol | 2.4.1.- | sma:SAVERM_945 | -
rxn04352 | dTDP-L-oleandrose + Avermectin A1a monosaccharide <-> Avermectin A1a + dTDP | cytosol | 2.4.1.- | sma:SAVERM_945 | -
rxn04354 | Avermectin B2b monosaccharide + dTDP-L-oleandrose <-> Avermectin B2b + dTDP | cytosol | 2.4.1.- | sma:SAVERM_945 | -
rxn04356 | Avermectin A2b monosaccharide + dTDP-L-oleandrose <-> Avermectin A2b + dTDP | cytosol | 2.4.1.- | sma:SAVERM_945 | -
rxn04349 | Avermectin B1a aglycone + dTDP-L-oleandrose <-> Avermectin B1a monosaccharide + dTDP | cytosol | 2.4.1.- | sma:SAVERM_945 | -
rxn04345 | Avermectin B2a aglycone + dTDP-L-oleandrose <-> Avermectin B2a monosaccharide + dTDP | cytosol | 2.4.1.- | sma:SAVERM_945 | -
rxn04358 | dTDP-L-oleandrose + Avermectin B1b monosaccharide <-> Avermectin B1b + dTDP | cytosol | 2.4.1.- | sma:SAVERM_945 | -
rxn04355 | Avermectin A2b aglycone + dTDP-L-oleandrose <-> Avermectin A2b monosaccharide + dTDP | cytosol | 2.4.1.- | sma:SAVERM_945 | -
rxn04348 | dTDP-L-oleandrose + Avermectin A2a monosaccharide <-> Avermectin A2a + dTDP | cytosol | 2.4.1.- | sma:SAVERM_945 | -
rxn04353 | Avermectin B2b aglycone + dTDP-L-oleandrose <-> Avermectin B2b monosaccharide + dTDP | cytosol | 2.4.1.- | sma:SAVERM_945 | -
rxn04325 | Narbomycin + NADPH + O2 + H+ -> Pikromycin + H2O + NADP | cytosol | - | ag:AAC68886 | -
rxn04323 | YC-17 + NADPH + O2 + H+ -> Neomethymycin + H2O + NADP | cytosol | 1.14.13.185 | ag:AAC68886 | -
rxn04324 | NADPH + O2 + H+ + YC-17 -> Methymycin + H2O + NADP | cytosol | - | ag:AAC68886 | -
R06459 | 5 NADPH + 12 H+ + Malonyl-CoA + 6 L-methylmalonyl-CoA -> Narbonolide + 2 H2O + 5 NADP + 7 CoA + 7 CO2 | cytosol | - | ag:AAC69330 or ag:AAC69329 | -
Propanoyl-Coa:(2S)-Methylmalonyl-Coa Malonyltransferase (Cyclizing) | 6 Methylmalonyl-CoA + 6 NADPH + 12 H+ + Propionyl-CoA -> 6-Deoxyerythronolide B + H2O + 6 NADP + 7 CoA + 6 CO2 | cytosol | 2.3.1.94 | sen:SACE_0724 | -

Genes: ag:AAF82408, sma:SAVERM_942, sma:SAVERM_943, ag:AAC69330, ag:AAC69329, ag:AAC68886, ag:AAC68677, sen:SACE_0724, sma:SAVERM_945